Organism: Actinocatenispora sera NBRC 101916, genome GCF_018324685.1 (Actinomycetota); 8 of 12 orthologous groups of one pathway present.

- ModA, ABC-type molybdate transport system, periplasmic component (COG0725): Asera_RS22425 (WP_051802159.1, 299 aa)
- MoaA, GTP 3',8-cyclase MoaA (COG2896; EC 4.1.99.22): Asera_RS05380 (WP_030445224.1, 337 aa)
- MoaC, Molybdenum cofactor biosynthesis enzyme MoaC (COG0315; EC 4.6.1.17): Asera_RS05430 (WP_030445232.1, 166 aa)
- MoaE, Molybdopterin synthase catalytic subunit MoaE (COG0314; EC 2.8.1.12): Asera_RS05415 (WP_030445230.1, 141 aa)
- MoaD, Molybdopterin synthase sulfur carrier subunit MoaD (COG1977; EC 2.8.1.12): Asera_RS05375 (WP_035295881.1, 79 aa), Asera_RS11825 (WP_030449161.1, 93 aa), Asera_RS26340 (WP_030448183.1, 94 aa)
- MobA, Molybdopterin-guanine dinucleotide biosynthesis protein A (COG0746; EC 2.7.7.77): Asera_RS05080 (WP_244843751.1, 227 aa)
- ThiF, Molybdopterin biosynthesis adenylyltransferase (COG0476; EC 2.7.7.80): Asera_RS12060 (WP_211255542.1, 408 aa), Asera_RS12750 (WP_030445724.1, 371 aa)
- MoeA, Molybdopterin Mo-transferase (COG0303; EC 2.10.1.1): Asera_RS01505 (WP_030449870.1, 411 aa)
Not found in this genome: ModB (COG4149), ModC (COG4148), MobB (COG1763), MoaB (COG0521)

Pathway or system: Molybdopterin biosynthesis.
